Cellular respiration > oxidative phosphorylation > ATP synthase complex > peripheral MF1 subcomplex > subunit epsilon
Chlamydomonas reinhardtii, MapMan bin assignment (PLAZA 5.0)

Identifier: 2.4.6.2.6
Parent bin: Cellular respiration > oxidative phosphorylation > ATP synthase complex > peripheral MF1 subcomplex

Genes assigned to this bin (1):
- CHLRE_10g420700v5 (uncharacterized protein)
